NAD(+) biosynthesis in Gluconacetobacter tumulicola

Class: Cofactor biosynthesis. Proteins placed by automatic annotation (unreviewed entries).

Sub-pathway: NAD(+) from deamido-NAD(+) (L-Gln route)
Step 1 of 1: NAD(+) synthase (glutamine-hydrolyzing) (EC 6.3.5.1). Genes: nadE (HLH29_06005, A0A7W4JCI1)
  deamido-NAD(+) + L-glutamine + ATP + H2O = L-glutamate + AMP + diphosphate + NAD(+) + H(+) [RHEA:24384]

Sub-pathway: iminoaspartate from L-aspartate (dehydrogenase route)
Step 1 of 1: aspartate dehydrogenase (EC 1.4.1.21). Genes: nadX (HLH29_01870, A0A7W4P751)
  L-aspartate + NADP(+) + H2O = oxaloacetate + NH4(+) + NADPH + H(+) [RHEA:11784]
  L-aspartate + NAD(+) + H2O = oxaloacetate + NH4(+) + NADH + H(+) [RHEA:11788]

Sub-pathway: iminoaspartate from L-aspartate (oxidase route)
Step 1 of 1: L-aspartate oxidase (EC 1.4.3.16). Genes: HLH29_12595 (A0A7W4PAE3)
  L-aspartate + O2 = iminosuccinate + H2O2 [RHEA:25876]

Sub-pathway: quinolinate from iminoaspartate
Step 1 of 1: quinolinate synthase (EC 2.5.1.72). Genes: nadA (HLH29_12600, A0A7W4JEW6)
  iminosuccinate + dihydroxyacetone phosphate = quinolinate + phosphate + 2 H2O + H(+) [RHEA:25888]

Sub-pathway: nicotinate D-ribonucleotide from quinolinate
Step 1 of 1: nicotinate-nucleotide diphosphorylase (carboxylating) (EC 2.4.2.19). Genes: HLH29_12590 (A0A7W4P7I8)
  nicotinate beta-D-ribonucleotide + CO2 + diphosphate = quinolinate + 5-phospho-alpha-D-ribose 1-diphosphate + 2 H(+) [RHEA:12733]
